Colorectal cancer - Equus asinus (ass)
KEGG pathway eai05210
Organism: Equus asinus (ass) (Eukaryotes > Animals > Mammals > Perissodactyla)
The steps and any description are KEGG's general ones. This genome's genes are matched to them by orthology.
Class: Human Diseases > Cancer: specific types

Colorectal cancer (CRC) is the second largest cause of cancer-related deaths in Western countries. CRC arises from the colorectal epithelium as a result of the accumulation of genetic alterations in defined oncogenes and tumour suppressor genes (TSG). Two major mechanisms of genomic instability have been identified in sporadic CRC progression. The first, known as chromosomal instability (CIN), results from a series of genetic changes that involve the activation of oncogenes such as K-ras and inactivation of TSG such as p53, DCC/Smad4, and APC. The second, known as microsatellite instability (MSI), results from inactivation of the DNA mismatch repair genes MLH1 and/or MSH2 by hypermethylation of their promoter, and secondary mutation of genes with coding microsatellites, such as transforming growth factor receptor II (TGF-RII) and BAX. Hereditary syndromes have germline mutations in specific genes (mutation in the tumour suppressor gene APC on chromosome 5q in FAP, mutated DNA mismatch repair genes in HNPCC).

[Interactions and regulation (reference wiring, genes placed by orthology)]
GSK3B has lost its interaction with CTNNB1.
CTNNB1 activates TCF7 group (TCF7, TCF7L1, TCF7L2, LEF1).
TCF7 group induces expression of BIRC5, MYC and CCND1.
KRAS/106829397 [KRAS] activates PIK3CA group (PIK3CA, PIK3CD, PIK3CB, PIK3R3, PIK3R2, PIK3R1), BRAF group (BRAF, RAF1, ARAF, 106830991 [RAF1]) and 123286146 [RALGDS]/123286149 [RALGDS]/123286150 [RALGDS].
PIK3CA group activates AKT3/AKT1/AKT2.
AKT3/AKT1/AKT2 phosphorylates GSK3B, BAD and CASP9.
BRAF group phosphorylates MAP2K1/MAP2K2.
MAP2K1/MAP2K2 phosphorylates MAPK3/MAPK1.
MAPK3/MAPK1 phosphorylates JUN, FOS and MYC.
MYC induces expression of CCND1.
FOS induces expression of CCND1.
JUN induces expression of CCND1.
123286146 [RALGDS]/123286149 [RALGDS]/123286150 [RALGDS] activates RALA/RALB.
RALA/RALB activates RAC1 group (RAC1, RAC2, RAC3, RHOA).
RAC1 group activates MAPK8/MAPK10/MAPK9.
The complex of TGFBR1 + TGFBR2 has lost its interaction with SMAD2/SMAD3.
SMAD2/SMAD3 binds SMAD4.
CASP3 activates DCC.
DCC has lost its interaction with the complex of CASP9 + APPL1.
The complex of CASP9 + APPL1 has lost its interaction with CASP3.
BAX inhibits BCL2.
EGF activates EGFR.
EGFR activates GRB2.
EGFR indirectly activates PIK3CA group.
GRB2 activates SOS1/SOS2.
SOS1/SOS2 activates HRAS group (HRAS, KRAS, NRAS, 106829397 [KRAS]).
HRAS group activates BRAF group.
BRAF group activates MAP2K1/MAP2K2 by phosphorylation.
MAP2K1/MAP2K2 activates MAPK3/MAPK1 by phosphorylation.
PIK3CA group activates Phosphatidylinositol-3,4,5-trisphosphate.
Phosphatidylinositol-3,4,5-trisphosphate activates AKT3/AKT1/AKT2.
AKT3/AKT1/AKT2 activates MTOR.
MTOR activates RPS6KB2/RPS6KB1.
PMAIP1 inhibits BCL2.
BCL2L11 inhibits BCL2.
BAD inhibits BCL2.
BBC3 inhibits BCL2.
TP53 has lost its interaction with CDKN1A, GADD45A/GADD45G/GADD45B, BAX, BAK1, DDB2 and POLK.
TGFA activates EGFR.
EREG activates EGFR.
AREG activates EGFR.

[Genes]
PIK3CA (106829313): phosphatidylinositol 4,5-bisphosphate 3-kinase catalytic subunit alpha isoform isoform X1 [K00922; EC 2.7.1.153]
PIK3CD (106836695): phosphatidylinositol 4,5-bisphosphate 3-kinase catalytic subunit delta isoform isoform X1 [K00922; EC 2.7.1.153]
PIK3CB (106838100): phosphatidylinositol 4,5-bisphosphate 3-kinase catalytic subunit beta isoform [K00922; EC 2.7.1.153]
APC (106832251): LOW QUALITY PROTEIN: adenomatous polyposis coli protein [K02085]
APC2 (106834222): LOW QUALITY PROTEIN: adenomatous polyposis coli protein 2 [K02085]
CTNNB1 (106828390): catenin beta-1 [K02105]
AXIN1 (106836161): axin-1 isoform X1 [K02157]
BAD (106833626): bcl2-associated agonist of cell death [K02158]
BAX (106838268): apoptosis regulator BAX isoform X1 [K02159]
BCL2 (106832883): apoptosis regulator Bcl-2 [K02161]
CASP3 (106830081): caspase-3 isoform X1 [K02187; EC 3.4.22.56]
TCF7 (106834657): transcription factor 7 isoform X1 [K02620]
PIK3R3 (106822593): phosphoinositide-3-kinase regulatory subunit alpha/beta/delta [K02649]
PIK3R2 (106824993): LOW QUALITY PROTEIN: phosphatidylinositol 3-kinase regulatory subunit beta [K02649]
PIK3R1 (106840141): phosphatidylinositol 3-kinase regulatory subunit alpha isoform X2 [K02649]
HRAS (106824973): GTPase HRas isoform X1 [K02833]
GSK3B (106829188): glycogen synthase kinase-3 beta isoform X1 [K03083; EC 2.7.11.26]
SOS1 (106825844): son of sevenless homolog 1 isoform X1 [K03099]
SOS2 (106839506): son of sevenless homolog 2 isoform X1 [K03099]
POLK (106824006): DNA polymerase kappa isoform X1 [K03511; EC 2.7.7.7]
EGF (106829795): LOW QUALITY PROTEIN: pro-epidermal growth factor [K04357]
EGFR (106824133): epidermal growth factor receptor isoform X1 [K04361; EC 2.7.10.1]
GRB2 (106830292): growth factor receptor-bound protein 2 isoform X1 [K04364]
BRAF (106842618): serine/threonine-protein kinase B-raf isoform X8 [K04365; EC 2.7.11.1]
RAF1 (106829345): RAF proto-oncogene serine/threonine-protein kinase isoform X1 [K04366; EC 2.7.11.1]
106830991: LOW QUALITY PROTEIN: RAF proto-oncogene serine/threonine-protein kinase-like [K04366; EC 2.7.11.1]
MAP2K1 (106840602): dual specificity mitogen-activated protein kinase kinase 1 isoform X1 [K04368; EC 2.7.12.2]
MAP2K2 (106832322): dual specificity mitogen-activated protein kinase kinase 2 [K04369; EC 2.7.12.2]
MAPK3 (106845632): mitogen-activated protein kinase 3 [K04371; EC 2.7.11.24]
MAPK1 (106848262): mitogen-activated protein kinase 1 [K04371; EC 2.7.11.24]
MYC (106824829): myc proto-oncogene protein isoform X3 [K04377]
FOS (106827712): proto-oncogene c-Fos [K04379]
AXIN2 (106835348): axin-2 isoform X1 [K04385]
TGFBR2 (106830994): TGF-beta receptor type-2 isoform X1 [K04388; EC 2.7.11.30]
RAC1 (106840518): ras-related C3 botulinum toxin substrate 1 isoform X1 [K04392]
CASP9 (106828005): caspase-9 isoform X2 [K04399; EC 3.4.22.62]
GADD45A (106825069): growth arrest and DNA damage-inducible protein GADD45 alpha [K04402]
GADD45G (106825118): growth arrest and DNA damage-inducible protein GADD45 gamma [K04402]
GADD45B (106834158): growth arrest and DNA damage-inducible protein GADD45 beta [K04402]
MAPK8 (106831384): mitogen-activated protein kinase 8 isoform X1 [K04440; EC 2.7.11.24]
MAPK10 (106839421): mitogen-activated protein kinase 10 isoform X2 [K04440; EC 2.7.11.24]
MAPK9 (106843729): mitogen-activated protein kinase 9 isoform X1 [K04440; EC 2.7.11.24]
JUN (106833477): LOW QUALITY PROTEIN: transcription factor AP-1 [K04448]
TP53 (106844218): cellular tumor antigen p53 [K04451]
AKT3 (106835457): RAC-gamma serine/threonine-protein kinase isoform X1 [K04456; EC 2.7.11.1]
AKT1 (106839597): RAC-alpha serine/threonine-protein kinase [K04456; EC 2.7.11.1]
AKT2 (106843289): RAC-beta serine/threonine-protein kinase [K04456; EC 2.7.11.1]
TCF7L1 (106838609): transcription factor 7-like 1 [K04490]
TCF7L2 (106848101): transcription factor 7-like 2 isoform X1 [K04491]
LEF1 (106829814): lymphoid enhancer-binding factor 1 isoform X1 [K04492]
SMAD2 (106831216): mothers against decapentaplegic homolog 2 isoform X1 [K04500]
SMAD4 (106834799): mothers against decapentaplegic homolog 4 [K04501]
CCND1 (106844248): G1/S-specific cyclin-D1 [K04503]
RHOA (106830690): transforming protein RhoA [K04513]
TGFBR1 (106842924): TGF-beta receptor type-1 isoform X1 [K04674; EC 2.7.11.30]
RPS6KB2 (106833496): ribosomal protein S6 kinase beta-2 [K04688; EC 2.7.11.1]
RPS6KB1 (106841135): ribosomal protein S6 kinase beta-1 isoform X1 [K04688; EC 2.7.11.1]
CDKN1A (106824579): cyclin-dependent kinase inhibitor 1 [K06625]
DCC (106834507): netrin receptor DCC [K06765]
MTOR (106836676): serine/threonine-protein kinase mTOR isoform X3 [K07203; EC 2.7.11.1]
KRAS (106825548): GTPase KRas isoform X2 [K07827]
106829397: GTPase KRas [K07827]
NRAS (106835678): GTPase NRas [K07828]
RALA (106841046): Ras-related protein Ral-A [K07834]
RALB (106841827): Ras-related protein Ral-B [K07835]
RAC2 (106837585): ras-related C3 botulinum toxin substrate 2 isoform X1 [K07860]
RAC3 (106846070): ras-related C3 botulinum toxin substrate 3 isoform X1 [K07861]
BIRC5 (106845247): baculoviral IAP repeat-containing protein 5 [K08731]
123286146: ral guanine nucleotide dissociation stimulator-like [K08732]
123286149: ral guanine nucleotide dissociation stimulator-like [K08732]
123286150: ral guanine nucleotide dissociation stimulator-like [K08732]
APPL1 (106848655): DCC-interacting protein 13 alpha [K08733]
MLH1 (106834276): DNA mismatch repair protein Mlh1 isoform X1 [K08734]
MSH2 (106826002): DNA mismatch repair protein MSH2 [K08735]
MSH3 (106841188): DNA mismatch repair protein MSH3 [K08736]
MSH6 (106825979): DNA mismatch repair protein MSH6 [K08737]
106826627: cytochrome c [K08738]
CYCS (106829744): cytochrome c [K08738]
TGFA (106828311): protransforming growth factor alpha isoform X1 [K08774]
ARAF (106847984): serine/threonine-protein kinase A-Raf isoform X1 [K08845; EC 2.7.11.1]
AREG (106846382): amphiregulin [K09782]
EREG (106846380): proepiregulin [K09784]
PMAIP1 (106842499): phorbol-12-myristate-13-acetate-induced protein 1 [K10131]
BBC3 (106845162): LOW QUALITY PROTEIN: bcl-2-binding component 3 [K10132]
DDB2 (106844006): DNA damage-binding protein 2 [K10140]
TGFB1 (106843812): transforming growth factor beta-1 proprotein isoform X1 [K13375]
TGFB2 (106836714): transforming growth factor beta-2 proprotein isoform X1 [K13376]
TGFB3 (106830938): transforming growth factor beta-3 proprotein isoform X1 [K13377]
BAK1 (106834586): bcl-2 homologous antagonist/killer [K14021]
BCL2L11 (106838539): bcl-2-like protein 11 isoform X6 [K16341]
SMAD3 (106840608): mothers against decapentaplegic homolog 3 isoform X1 [K23605]
